Organism: Zea mays B73
Source: MaizeGDB_E2P2_B73 E2P2 pathway table (computationally predicted pathway/genome database)

Reactions in order:
1. 4 H2O + GTP => 3 H+ + 2 phosphate + 2,5-diamino-6-(5-phospho-D-ribosylamino)pyrimidin-4(3H)-one + formate (EC 3.5.4.25)
   enzyme: GTP cyclohydrolase II, encoded by Zm00001eb033400, Zm00001eb182780, Zm00001eb244650, Zm00001eb245110, Zm00001eb351390
2. H+ + H2O + 2,5-diamino-6-(5-phospho-D-ribosylamino)pyrimidin-4(3H)-one => 5-amino-6-(5-phospho-D-ribosylamino)uracil + ammonium (EC 3.5.4.26)
   enzyme: diaminohydroxyphosphoribosylaminopyrimidine deaminase, encoded by Zm00001eb001180, Zm00001eb001200, Zm00001eb241970
3. 5-amino-6-(5-phospho-D-ribosylamino)uracil + NADPH + H+ => 5-amino-6-(5-phospho-D-ribitylamino)uracil + NADP+ (EC 1.1.1.193)
   enzyme: 5-amino-6-(5-phosphoribosylamino)uracil reductase, encoded by Zm00001eb240960
4. 5-amino-6-(5-phospho-D-ribitylamino)uracil + H2O => 5-amino-6-(D-ribitylamino)uracil + phosphate (EC 3.1.3.104)
   enzyme: 5-amino-6-(5-phospho-D-ribitylamino)uracil phosphatase, encoded by Zm00001eb095930, Zm00001eb169290, Zm00001eb282030, Zm00001eb414640, Zm00001eb429350
5. D-ribulose 5-phosphate => H+ + formate + 1-deoxy-L-glycero-tetrulose 4-phosphate (EC 4.1.99.12)
   enzyme: 3,4-dihydroxy-2-butanone-4-phosphate synthase, encoded by Zm00001eb182780, Zm00001eb244650, Zm00001eb245110
6. 5-amino-6-(D-ribitylamino)uracil + 1-deoxy-L-glycero-tetrulose 4-phosphate => H+ + 6,7-dimethyl-8-(1-D-ribityl)lumazine + phosphate + 2 H2O (EC 2.5.1.78)
   enzyme: 6,7-dimethyl-8-ribityllumazine synthase, encoded by Zm00001eb068110, Zm00001eb432360
   follows step 4
7. H+ + 2 6,7-dimethyl-8-(1-D-ribityl)lumazine => 5-amino-6-(D-ribitylamino)uracil + riboflavin (EC 2.5.1.9)
   enzyme: riboflavin synthase, encoded by Zm00001eb410210, Zm00001eb410410
8. ATP + riboflavin => FMN + ADP + H+ (EC 2.7.1.26)
   enzyme: riboflavin kinase, encoded by Zm00001eb113090, Zm00001eb278020, Zm00001eb370610
9. FMN + ATP + H+ <=> FAD + diphosphate (EC 2.7.7.2)
   enzyme: FAD synthase, encoded by Zm00001eb061200, Zm00001eb127890, Zm00001eb128460, Zm00001eb333440

Genes (25): Zm00001eb033400, Zm00001eb182780, Zm00001eb244650, Zm00001eb245110, Zm00001eb351390, Zm00001eb001180, Zm00001eb001200, Zm00001eb241970, Zm00001eb240960, Zm00001eb095930, Zm00001eb169290, Zm00001eb282030, Zm00001eb414640, Zm00001eb429350, Zm00001eb068110, Zm00001eb432360, Zm00001eb410210, Zm00001eb410410, Zm00001eb113090, Zm00001eb278020, Zm00001eb370610, Zm00001eb061200, Zm00001eb127890, Zm00001eb128460, Zm00001eb333440

The pathway described above is: flavin biosynthesis I (bacteria and plants)

Identifier: RIBOSYN2-PWY
Synonyms: riboflavin, FMN and FAD biosynthesis; vitamin B2 biosynthesis
Pathway class: Flavin Biosynthesis
Evidence in the reference record: experimental

Summary (from the reference record of this pathway):
General background: Riboflavin (vitamin B2) is produced exclusively in microorganisms and plants and has to be taken up by humans through their diet. In addition, a large amount of riboflavin is manufactured biotechnically to satisfy the need for this vitamin in human and animal nutrition and as a food colorant [PMID 16010344]. Riboflavin is the precursor for the flavocoenzymes FMN and FAD which constitute essential cofactors in crucial life processes in all organisms such as electron transport, photosynthesis, fatty acid oxidation and vitamin metabolism [PMID 16183635]. About the pathway: The biosynthesis of riboflavin is fed by two branches and is built from one molecule of GTP and two molecules of ribulose 5-phosphate. The first committed step in the pathway is catalyzed by GTP cyclohydrolase II which is a bifunctional enzyme also expressing 3,4-dihydroxy-2-butanone 4-phosphate synthase activity. Therefore the enzyme catalyzes the first steps in both branches, i.e. the formation of the pyrimidine and of the carbohydrate from GTP and ribulose-5-phosphate, respectively [PMID 7642114] [PMID 10783978]. The deamination of the reaction product 2,5-diamino-6-ribosylamino-4(3H)-pyrimidinone 5'-phosphate to form 5-amino-6-ribosylamino-2,4(1H,3H)-pyrimidinedione 5'-phosphate is carried out by diaminohydroxyphosphoribosylaminopyrimidine deaminase which activity has been demonstrated in Arabidopsis thaliana [PMID 15208317]. The further metabolization to 5-amino-6-ribitylamino-2,4(1H,3H)-pyrimidinedione occurs by the consecutive action of a reductase and a phosphatase which both have not yet been identified in Arabidopsis. The condensation of that pyrimidine derivative with 3,4-dihydroxy-2-butanone-4-phosphate (from the ribulose 5-phosphate branch) to afford 6,7-dimethyl-8-ribityllumazine is carried out by 6,7-dimethyl-8-ribityllumazine (DMRL) synthase [PMID 10419541], an enzyme with a complex structure of 60 identical 16.5-kDa subunits [PMID 10595538]. The following dismutation of 6,7-dimethyl-8-ribityllumazine to form riboflavin is catalyzed by riboflavin synthase. The dismutation side-product 5-amino-6-ribitylamino-2,4(1H,3H)-pyrimidinedione is than recycled and fed back to the riboflavin biosynthetic route [PMID 15927885]. Beyond the scope of riboflavin biosynthesis the formation of the flavocoenzymes FMN and FAD is catalyzed by two phosphotransferases, i.e. riboflavin kinase and FMN adenylyltransferase, respectively. The former enzyme has been identified and characterized in Arabidopsis actually demonstrating the bifunctional nature of the enzyme as riboflavin synthase/FMN hydrolase [PMID 16183635].
